Organism: Saccharopolyspora flava. Proteins placed by automatic annotation (unreviewed entries).

Member: phosphoenolpyruvate carboxykinase (GTP) (EC 4.1.1.32). Genes: pckG (SAMN05660874_03798, A0A1I6T9S7)
  oxaloacetate + GTP = phosphoenolpyruvate + GDP + CO2 [RHEA:10388]
Member: fructose-bisphosphatase (EC 3.1.3.11). Genes: SAMN05660874_01696 (A0A1I6QQ22), SAMN05660874_04742 (A0A1I6UC13)
  beta-D-fructose 1,6-bisphosphate + H2O = beta-D-fructose 6-phosphate + phosphate [RHEA:11064]
Member: triose-phosphate isomerase (EC 5.3.1.1). Genes: tpiA (SAMN05660874_05482, A0A1I6V0M2)
  D-glyceraldehyde 3-phosphate = dihydroxyacetone phosphate [RHEA:18585]
Member: pyruvate carboxylase (EC 6.4.1.1). Genes: SAMN05660874_00572 (A0A1I6P9C7)
  hydrogencarbonate + pyruvate + ATP = oxaloacetate + ADP + phosphate + H(+) [RHEA:20844]

Pathway: gluconeogenesis (carbohydrate biosynthesis) in Saccharopolyspora flava.
